Organism: Flavobacterium cauense R2A-7. Proteins placed by automatic annotation (unreviewed entries).

Sub-pathway: 3-deoxy-D-manno-octulosonate from D-ribulose 5-phosphate
Step 2 of 3: 3-deoxy-8-phosphooctulonate synthase (EC 2.5.1.55). Genes: IP98_02702 (V6S3N9)
  D-arabinose 5-phosphate + phosphoenolpyruvate + H2O = 3-deoxy-alpha-D-manno-2-octulosonate-8-phosphate + phosphate [RHEA:14053]

Pathway: 3-deoxy-D-manno-octulosonate biosynthesis (carbohydrate biosynthesis) in Flavobacterium cauense R2A-7.
